CTP biosynthesis via salvage pathway in Tumebacillus algifaecis

Class: Pyrimidine metabolism. Proteins placed by automatic annotation (unreviewed entries).

Sub-pathway: CTP from cytidine
Step 1 of 3: uridine/cytidine kinase (EC 2.7.1.48). Genes: udk (CIG75_06990, A0A223D040)
  cytidine + ATP = CMP + ADP + H(+) [RHEA:24674]
  uridine + ATP = UMP + ADP + H(+) [RHEA:16825]
